Organism: Brachypodium distachyon
Source: MapMan bin assignment (PLAZA 5.0)

Genes assigned to this bin (4):
- LOC100823115 (D-3-phosphoglycerate dehydrogenase 3, chloroplastic)
- LOC100835574 (D-3-phosphoglycerate dehydrogenase 1, chloroplastic)
- LOC100837751 (D-3-phosphoglycerate dehydrogenase 1, chloroplastic)
- LOC100841053 (D-3-phosphoglycerate dehydrogenase 3, chloroplastic)

MapMan bin: Amino acid metabolism > biosynthesis > serine family > non-photorespiratory serine > phosphoglycerate dehydrogenase
Identifier: 4.1.4.1.1
Parent bin: Amino acid metabolism > biosynthesis > serine family > non-photorespiratory serine
